7-cyano-7-deazaguanine biosynthesis in Sphingomonas kaistensis

Class: Purine metabolism. Proteins placed by automatic annotation (unreviewed entries).

Member: 7-carboxy-7-deazaguanine synthase (EC 4.3.99.3). Genes: queE (GGQ97_000026, A0A7X5Y3V3)
  6-carboxy-5,6,7,8-tetrahydropterin + H(+) = 7-carboxy-7-carbaguanine + NH4(+) [RHEA:27974]
Member: 7-cyano-7-deazaguanine synthase (EC 6.3.4.20). Genes: queC (GGQ97_000027, A0A7X5Y331)
  7-carboxy-7-carbaguanine + NH4(+) + 2 ATP = 7-cyano-7-carbaguanine + 2 AMP + 2 diphosphate + 2 H(+) [RHEA:27982]
